# Vesicle trafficking > exocytic trafficking > exocytosis regulation > Exocyst-associated SCD complex > component SCD1

Organism: Pisum sativum
Source: MapMan bin assignment (PLAZA 5.0)

Genes assigned to this bin (2):
- Psat7g009720
- Psat7g012720

Identifier: 22.5.2.1.1
Parent bin: Vesicle trafficking > exocytic trafficking > exocytosis regulation > Exocyst-associated SCD complex
